Organism: Arabidopsis lyrata
Source: PlantRegMap
Method: promoter motif matches that lie in conserved elements or pass the FunTFBS conservation filter

Targets with a functional binding site (FunTFBS) (36):
311681 321364 336977 342532 357625 471751 475632 475712 477012 481830 482188 482190 483349 484830 486092 487216 487714 489005 489617 489619 489833 490110 493427 493634 494821
494941 495136 497288 918770 922126 926953 927644 932757 933711 935114 943474

Targets with a motif in a conserved element (337):
322367, 358332, 920096, 472946, 475014, 949484, 947764, 479110, 936142, 913088, 483500, 919901, 359035, 473911, 491790, 476570, 476813, 939448, 925310, 493404, 944110, 476596, 944626, 330836, 473401,
496427, 491580, 482762, 486407, 927506, 486867, 476993, 890951, 937316, 485599, 490751, 476947, 486540, 477310, 474734, 341389, 476532, 320430, 492911, 487827, 898048, 496114, 485694, 945101, 950559,
486805, 922661, 901452, 894724, 484893, 482897, 486781, 471849, 943964, 889422, 482005, 470069, 476911, 472649, 485618, 482430, 489297, 326886, 483147, 486322, 926721, 487022, 356493, 484014, 496780,
488476, 487148, 909580, 895628, 490240, 486183, 939019, 496170, 481283, 908800, 491754, 926547, 497020, 943721, 479804, 478727, 488920, 483312, 895902, 931381, 472800, 485074, 481882, 488969, 921676,
493698, 907924, 472771, 495743, 331786, 477086, 480985, 477182, 492638, 495968, 339613, 487963, 908102, 470302, 924746, 485528, 488074, 935676, 483717, 894629, 950087, 335111, 922861, 916855, 485521,
900057, 486159, 910932, 919454, 928508, 910140, 488863, 481106, 903661, 889417, 490244, 352740, 325545, 472100, 496034, 905917, 485488, 944951, 474640, 898924, 943533, 484334, 328475, 495815, 908155,
483537, 320802, 927567, 487149, 935085, 490227, 915917, 485386, 313369, 478219, 938259, 473094, 482403, 493342, 951729, 322062, 493150, 486937, 334263, 491950, 486561, 483497, 947625, 946999, 927017,
476571, 476579, 924628, 482993, 339887, 491075, 950941, 488239, 929965, 473497, 323835, 477989, 495273, 475533, 897943, 492916, 470308, 325054, 493003, 921327, 887492, 476793, 939449, 470379, 471393,
476452, 478286, 475864, 495039, 493280, 944247, 479524, 940072, 312113, 897213, 485441, 492307, 470436, 481245, 492801, 912704, 902176, 497317, 946241, 316003, 887647, 924627, 914797, 476379, 356449,
472123, 473685, 478218, 482401, 481811, 485501, 474895, 917676, 487509, 927898, 474271, 492391, 324310, 938360, 490232, 913393, 492877, 482197, 950455, 494802, 333508, 311431, 312759, 495328, 483019,
919333, 352314, 487340, 486623, 928272, 479001, 474896, 493435, 485907, 891409, 475543, 478894, 942358, 481113, 489150, 321137, 496263, 942284, 924529, 496285, 494868, 491939, 903660, 935453, 942456,
921952, 475096, 325180, 912575, 923181, 321348, 478145, 484589, 930194, 483719, 487510, 935936, 950749, 486884, 493405, 931502, 932396, 350885, 943828, 489173, 343793, 928419, 912665, 479910, 338071,
937669, 485166, 937725, 942357, 494672, 946568, 923270, 478465, 943201, 488655, 926922, 911743, 480666, 489940, 472522, 482270, 483133, 935169, 478868, 478464, 936652, 478942, 479495, 495021, 327396,
470642, 488277, 903004, 473903, 473203, 897788, 474543, 943413, 487468, 470378, 482604, 485062

Regulon: 496850 targets
